Phenylalanine metabolism - Mycolicibacterium gilvum PYR-GCK
KEGG pathway mgi00360
Organism: Mycolicibacterium gilvum PYR-GCK (Prokaryotes > Bacteria > Actinomycetota > Mycolicibacterium)
Derived from the reference map by orthology, which does not show that the pathway is active here.
Class: Metabolism > Amino acid metabolism

Trans-cinnamate degradation, trans-cinnamate => acetyl-CoA (module M00545, complete in this genome)
1. trans-Cinnamate => cis-3-(3-Carboxyethenyl)-3,5-cyclohexadiene-1,2-diol. trans-Cinnamate + Oxygen + NADH + H+ <=> cis-3-(3-Carboxyethenyl)-3,5-cyclohexadiene-1,2-diol + NAD+ (R06783, EC 1.14.12.19). Catalysed by 3-phenylpropionate/trans-cinnamate dioxygenase ferredoxin reductase component: Mflv_4591, Mflv_5127.
2. cis-3-(3-Carboxyethenyl)-3,5-cyclohexadiene-1,2-diol => trans-2,3-Dihydroxycinnamate. Reaction R06785. No gene is listed for this step.
3. From the substrate of step 1: trans-Cinnamate => trans-3-Hydroxycinnamate. Reaction R06781. No gene is listed for this step.
4. trans-3-Hydroxycinnamate => trans-2,3-Dihydroxycinnamate. trans-3-Hydroxycinnamate + Oxygen + NADH + H+ <=> trans-2,3-Dihydroxycinnamate + H2O + NAD+ (R06787, EC 1.14.13.127). Catalysed by 3-(3-hydroxy-phenyl)propionate hydroxylase: Mflv_2401.
5. trans-2,3-Dihydroxycinnamate => 2-Hydroxy-6-ketononatrienedioate. trans-2,3-Dihydroxycinnamate + Oxygen <=> 2-Hydroxy-6-ketononatrienedioate (R06788, EC 1.13.11.16). Catalysed by 2,3-dihydroxyphenylpropionate 1,2-dioxygenase: Mflv_2402.
6. 2-Hydroxy-6-ketononatrienedioate => 2-Hydroxy-2,4-pentadienoate. 2-Hydroxy-6-ketononatrienedioate + H2O <=> 2-Hydroxy-2,4-pentadienoate + Fumarate (R06789, EC 3.7.1.14). Catalysed by 2-hydroxy-6-oxonona-2,4-dienedioate hydrolase: Mflv_0545, Mflv_0627, Mflv_2400, Mflv_2487.
7. 2-Hydroxy-2,4-pentadienoate => 4-Hydroxy-2-oxopentanoate. 2-Hydroxy-2,4-pentadienoate + H2O <=> 4-Hydroxy-2-oxopentanoate (R02601, EC 4.2.1.80). Catalysed by 2-keto-4-pentenoate hydratase: Mflv_1520.
8. 4-Hydroxy-2-oxopentanoate => Acetaldehyde. Acetaldehyde + Pyruvate <=> 4-Hydroxy-2-oxopentanoate (R00750, EC 4.1.3.39). Catalysed by 4-hydroxy 2-oxovalerate aldolase: Mflv_1522.
9. Acetaldehyde <=> Acetyl-CoA. Acetaldehyde + CoA + NAD+ <=> Acetyl-CoA + NADH + H+ (R00228, EC 1.2.1.10). Catalysed by acetaldehyde dehydrogenase: Mflv_1521.

Further reactions
  2-(1,2-Epoxy-1,2-dihydrophenyl)acetyl-CoA <=> 2-Oxepin-2(3H)-ylideneacetyl-CoA (R09837, EC 5.3.3.18). Catalysed by 2-(1,2-epoxy-1,2-dihydrophenyl)acetyl-CoA isomerase: Mflv_2902, Mflv_4359.
  3-Oxo-5,6-dehydrosuberyl-CoA => 5-Carboxy-2-pentenoyl-CoA. 3-Oxo-5,6-dehydrosuberyl-CoA + CoA <=> 5-Carboxy-2-pentenoyl-CoA + Acetyl-CoA (R09839, EC 2.3.1.223). Catalysed by 2-(1,2-epoxy-1,2-dihydrophenyl)acetyl-CoA isomerase: Mflv_2902, Mflv_4359.
  5-Carboxy-2-pentenoyl-CoA => (3S)-3-Hydroxyadipyl-CoA. 5-Carboxy-2-pentenoyl-CoA + H2O <=> (3S)-3-Hydroxyadipyl-CoA (R06942, EC 4.2.1.17). Catalysed by enoyl-CoA hydratase: Mflv_2036, Mflv_2557, Mflv_3669, Mflv_4270.
  (3S)-3-Hydroxyadipyl-CoA => 3-Oxoadipyl-CoA. (3S)-3-Hydroxyadipyl-CoA + NAD+ <=> 3-Oxoadipyl-CoA + NADH + H+ (R06941, EC 1.1.1.157). Catalysed by 3-hydroxybutyryl-CoA dehydrogenase: Mflv_0106.
  3-(2,3-Dihydroxyphenyl)propanoate => 2-Hydroxy-6-oxonona-2,4-diene-1,9-dioate. 3-(2,3-Dihydroxyphenyl)propanoate + Oxygen <=> 2-Hydroxy-6-oxonona-2,4-diene-1,9-dioate (R04376, EC 1.13.11.16). Catalysed by 2,3-dihydroxyphenylpropionate 1,2-dioxygenase: Mflv_2402.
  2-Hydroxy-6-oxonona-2,4-diene-1,9-dioate => Succinate + 2-Hydroxy-2,4-pentadienoate. 2-Hydroxy-2,4-pentadienoate + Succinate <=> 2-Hydroxy-6-oxonona-2,4-diene-1,9-dioate + H2O (R02603, EC 3.7.1.14). Catalysed by 2-hydroxy-6-oxonona-2,4-dienedioate hydrolase: Mflv_0545, Mflv_0627, Mflv_2400, Mflv_2487.
  3-(3-Hydroxyphenyl)propanoic acid => 3-(2,3-Dihydroxyphenyl)propanoate. 3-(3-Hydroxyphenyl)propanoic acid + Oxygen + NADH + H+ <=> 3-(2,3-Dihydroxyphenyl)propanoate + H2O + NAD+ (R06786, EC 1.14.13.127). Catalysed by 3-(3-hydroxy-phenyl)propionate hydroxylase: Mflv_2401.
  Phenylpropanoate => cis-3-(Carboxy-ethyl)-3,5-cyclo-hexadiene-1,2-diol. Phenylpropanoate + Oxygen + NADH + H+ <=> cis-3-(Carboxy-ethyl)-3,5-cyclo-hexadiene-1,2-diol + NAD+ (R06782, EC 1.14.12.19). Catalysed by 3-phenylpropionate/trans-cinnamate dioxygenase ferredoxin reductase component: Mflv_4591, Mflv_5127.
  Phenylpyruvate <=> L-Phenylalanine. L-Phenylalanine + 2-Oxoglutarate <=> Phenylpyruvate + L-Glutamate (R00694, EC 2.6.1.9). Catalysed by histidinol-phosphate aminotransferase: Mflv_1195, Mflv_3612.
  D-Phenylalanine => Phenylpyruvate. D-Phenylalanine + H2O + Quinone <=> Phenylpyruvate + Ammonia + Hydroquinone (R01374, EC 1.4.5.1). Catalysed by D-amino-acid dehydrogenase: Mflv_0955.
  2-Phenylacetamide => Phenylacetic acid. 2-Phenylacetamide + H2O <=> Phenylacetic acid + Ammonia (R02540, EC 3.5.1.4). Catalysed by amidase: Mflv_1016, Mflv_2712, Mflv_4130.
  L-Phenylalanine => 2-Phenylacetamide. L-Phenylalanine + Oxygen <=> 2-Phenylacetamide + CO2 (R00698, EC 1.11.1.21). Catalysed by catalase-peroxidase: Mflv_3451.
  Phenethylamine <=> Phenylacetaldehyde. Phenethylamine + Oxygen + H2O <=> Phenylacetaldehyde + Ammonia + Hydrogen peroxide (R02613, EC 1.4.3.21, 1.4.3.4). Catalysed by monoamine oxidase: Mflv_1230, Mflv_4501; primary-amine oxidase: Mflv_3126, Mflv_4125.
  Phenylethyl alcohol <=> Phenylacetaldehyde. Phenylethyl alcohol + NAD+ <=> Phenylacetaldehyde + NADH + H+ (R02611, EC 1.1.1.90). Catalysed by aryl-alcohol dehydrogenase: Mflv_0725.

Modules complete in this genome
  Trans-cinnamate degradation, trans-cinnamate => acetyl-CoA (M00545)
